# Benzoate degradation - Flagellimonas maritima
KEGG pathway spon00362
Organism: Flagellimonas maritima (Prokaryotes > Bacteria > Bacteroidota > Flagellimonas)
The steps and any description are KEGG's general ones. This genome's genes are matched to them by orthology.
Class: Metabolism > Xenobiotics biodegradation and metabolism

## Reactions
- 3-Oxoadipyl-CoA => Succinyl-CoA + Acetyl-CoA. Succinyl-CoA + Acetyl-CoA <=> CoA + 3-Oxoadipyl-CoA (R00829, EC 2.3.1.16). Catalysed by acetyl-CoA acyltransferase: fadA (HME9304_00104).
- 3-Hydroxypimeloyl-CoA => 3-Oxopimeloyl-CoA. 3-Hydroxypimeloyl-CoA + NAD+ <=> 3-Oxopimeloyl-CoA + NADH + H+ (R05305, EC 1.1.1.35). Catalysed by 3-hydroxyacyl-CoA dehydrogenase: fadN (HME9304_00102).
- 3-Oxopimeloyl-CoA => Glutaryl-CoA. 3-Oxopimeloyl-CoA + CoA <=> Glutaryl-CoA + Acetyl-CoA (R05586, EC 2.3.1.16). Catalysed by acetyl-CoA acyltransferase: fadA.
- Glutaryl-CoA => Crotonoyl-CoA. Glutaryl-CoA + Electron-transferring flavoprotein <=> Crotonoyl-CoA + Reduced electron-transferring flavoprotein + CO2 (R02488, EC 1.3.8.6). Catalysed by glutaryl-CoA dehydrogenase: gcdH (HME9304_01980).
- (S)-3-Hydroxybutanoyl-CoA => Acetoacetyl-CoA. (S)-3-Hydroxybutanoyl-CoA + NADP+ <=> Acetoacetyl-CoA + NADPH + H+ (R01976, EC 1.1.1.157). Catalysed by 3-hydroxybutyryl-CoA dehydrogenase: paaH (HME9304_03390).
- Acetoacetyl-CoA => Acetyl-CoA. 2 Acetyl-CoA <=> CoA + Acetoacetyl-CoA (R00238, EC 2.3.1.16, 2.3.1.9). Catalysed by acetyl-CoA C-acetyltransferase: atoB (HME9304_02770); acetyl-CoA acyltransferase: fadA.
